Treponema pallidum UAB278i
==========================

Carbohydrate-active enzymes of this genome, by CAZy family (locus or protein name [GenBank protein]).
Taxonomy ID: 160
Lineage: cellular organisms; Bacteria; Pseudomonadati; Spirochaetota; Spirochaetia; Treponematales; Treponemataceae; Treponema
Glycoside Hydrolases (GH) in 5 proteins; GlycosylTransferases (GT) in 5 proteins; Carbohydrate-Binding Modules (CBM) in 7 proteins

GH23
  KEA35_00210 [QUK48592.1]
GH23+CBM50+CBM50
  KEA35_03110 [QUK48195.1]
GH57
  KEA35_01775 [QUK48858.1]
  KEA35_00760 [QUK48688.1]
GH63
  KEA35_04615 [QUK48460.1]
GT26
  KEA35_01410 [QUK48796.1]
GT28
  KEA35_02600 (MurG) [QUK48999.1]
GT51
  KEA35_03535 [QUK48265.1]
GT119
  KEA35_02480 (RodA) [QUK48982.1]
  KEA35_01920 (FtsW) [QUK48884.1]
CBM50
  KEA35_00800 [QUK48696.1]
  KEA35_03540 [QUK49057.1]
  KEA35_00205 [QUK48591.1]
  KEA35_01315 [QUK48781.1]
CBM50+CBM50
  KEA35_02195 [QUK48934.1]
  KEA35_04295 [QUK48405.1]